# Pentose phosphate pathway - Aquaspirillum sp. LM1
KEGG pathway aql00030
Organism: Aquaspirillum sp. LM1 (Prokaryotes > Bacteria > Betaproteobacteria > Aquaspirillum)
Derived from the reference map by orthology, which does not show that the pathway is active here.
Only part of this genome's gene assignments is listed here.
Class: Metabolism > Carbohydrate metabolism

Pentose phosphate pathway, non-oxidative phase, fructose-6P => ribose-5P (module M00007, complete in this genome):
1) D-Fructose 6-phosphate + D-Glyceraldehyde 3-phosphate <=> D-Erythrose 4-phosphate + D-Xylulose 5-phosphate (R01067, EC 2.2.1.1). Catalysed by transketolase: BXU06_15935.
2) D-Erythrose 4-phosphate + D-Fructose 6-phosphate <=> Sedoheptulose 7-phosphate + D-Glyceraldehyde 3-phosphate. Sedoheptulose 7-phosphate + D-Glyceraldehyde 3-phosphate <=> D-Erythrose 4-phosphate + D-Fructose 6-phosphate (R08575, EC 2.2.1.2). Catalysed by transaldolase: BXU06_16395.
3) Sedoheptulose 7-phosphate + D-Glyceraldehyde 3-phosphate <=> D-Ribose 5-phosphate + D-Xylulose 5-phosphate (R01641, EC 2.2.1.1). Catalysed by transketolase: BXU06_15935.
4) D-Xylulose 5-phosphate <=> D-Ribulose 5-phosphate. D-Ribulose 5-phosphate <=> D-Xylulose 5-phosphate (R01529, EC 5.1.3.1). Catalysed by ribulose-phosphate 3-epimerase: BXU06_09210.
5) D-Ribulose 5-phosphate <=> D-Ribose 5-phosphate. D-Ribose 5-phosphate <=> D-Ribulose 5-phosphate (R01056, EC 5.3.1.6). Catalysed by ribose 5-phosphate isomerase A: BXU06_04830.

Pentose phosphate pathway (Pentose phosphate cycle) (module M00004, partly present):
1) beta-D-Glucose 6-phosphate => D-Glucono-1,5-lactone 6-phosphate. Reaction R02736 or R10907.
2) D-Glucono-1,5-lactone 6-phosphate => 6-Phospho-D-gluconate. Reaction R02035.
3) 6-Phospho-D-gluconate => D-Ribulose 5-phosphate. Reaction R01528 or R10221.
4) D-Ribulose 5-phosphate <=> D-Xylulose 5-phosphate. Reaction R01529 (BXU06_09210), as in step 4 of module M00007.
5) From the product of step 3: D-Ribulose 5-phosphate <=> D-Ribose 5-phosphate. Reaction R01056 (BXU06_04830), as in step 5 of module M00007.
6) D-Ribose 5-phosphate + D-Xylulose 5-phosphate <=> Sedoheptulose 7-phosphate + D-Glyceraldehyde 3-phosphate. Reaction R01641 (BXU06_15935), as in step 3 of module M00007.
7) Sedoheptulose 7-phosphate + D-Glyceraldehyde 3-phosphate <=> D-Erythrose 4-phosphate + D-Fructose 6-phosphate. Reaction R08575 (BXU06_16395), as in step 2 of module M00007.
8) D-Erythrose 4-phosphate + D-Xylulose 5-phosphate <=> D-Fructose 6-phosphate + D-Glyceraldehyde 3-phosphate. Reaction R01067 (BXU06_15935), as in step 1 of module M00007.
9) D-Fructose 6-phosphate <=> alpha-D-Glucose 6-phosphate. alpha-D-Glucose 6-phosphate <=> D-Fructose 6-phosphate (R13199, EC 5.3.1.9). Catalysed by glucose-6-phosphate isomerase: BXU06_03680, BXU06_03995.
10) alpha-D-Glucose 6-phosphate <=> beta-D-Glucose 6-phosphate (R02739, EC 5.3.1.9). Catalysed by glucose-6-phosphate isomerase: BXU06_03680, BXU06_03995.

Formaldehyde assimilation, ribulose monophosphate pathway (module M00345, partly present):
1) D-Ribulose 5-phosphate + Formaldehyde <=> D-arabino-Hex-3-ulose 6-phosphate. Reaction R05338.
2) D-arabino-Hex-3-ulose 6-phosphate <=> D-Fructose 6-phosphate. Reaction R05339.
3) D-Fructose 6-phosphate => D-Fructose 1,6-bisphosphate. ATP + D-Fructose 6-phosphate <=> ADP + D-Fructose 1,6-bisphosphate (R00756, EC 2.7.1.11). Catalysed by ATP-dependent phosphofructokinase / diphosphate-dependent phosphofructokinase: BXU06_10030.
4) D-Fructose 1,6-bisphosphate <=> D-Glyceraldehyde 3-phosphate. D-Fructose 1,6-bisphosphate <=> Glycerone phosphate + D-Glyceraldehyde 3-phosphate (R01068, EC 4.1.2.13). Catalysed by fructose-bisphosphate aldolase, class II: BXU06_15960.

Further reactions:
* D-Ribose 5-phosphate <=> 5-Phospho-alpha-D-ribose 1-diphosphate. ATP + D-Ribose 5-phosphate <=> AMP + 5-Phospho-alpha-D-ribose 1-diphosphate (R01049, EC 2.7.6.1). Catalysed by ribose-phosphate pyrophosphokinase: BXU06_12380.
* D-Xylulose 5-phosphate => D-Glyceraldehyde 3-phosphate. D-Xylulose 5-phosphate + Orthophosphate <=> Acetyl phosphate + D-Glyceraldehyde 3-phosphate + H2O (R01621, EC 4.1.2.9). Catalysed by xylulose-5-phosphate/fructose-6-phosphate phosphoketolase: BXU06_03685.
* D-Fructose 6-phosphate <=> D-Fructose 1,6-bisphosphate. Diphosphate + D-Fructose 6-phosphate <=> Orthophosphate + D-Fructose 1,6-bisphosphate (R00764, EC 2.7.1.90). Catalysed by ATP-dependent phosphofructokinase / diphosphate-dependent phosphofructokinase: BXU06_10030.
* alpha-D-Glucose 6-phosphate <=> beta-D-Fructose 6-phosphate (R02740, EC 5.3.1.9). Catalysed by glucose-6-phosphate isomerase: BXU06_03680, BXU06_03995.
* alpha-D-Ribose 1-phosphate <=> D-Ribose 5-phosphate (R01057, EC 5.4.2.2). Catalysed by phosphomannomutase / phosphoglucomutase: BXU06_07990.

Modules complete in this genome:
* PRPP biosynthesis, ribose-5P => PRPP (M00005)
* Pentose phosphate pathway, non-oxidative phase, fructose-6P => ribose-5P (M00007)
